Tetrahydrobiopterin biosynthesis in Lucilia cuprina

Class: Cofactor biosynthesis. Proteins placed by automatic annotation (unreviewed entries).

Other members. Genes: FF38_09053 (A0A0L0BQ04)
